Pathway: ATP-dependent chromatin remodeling - Homalodisca vitripennis (glassy-winged sharpshooter)
KEGG pathway hvi03082
Organism: Homalodisca vitripennis (glassy-winged sharpshooter) (Eukaryotes > Animals > Insects > other Insecta)
Genes are placed on KEGG's reference pathway by orthology. The organism may not use every step.
Class: Genetic Information Processing > Chromosome

[Genes]
* Iswi (124362999): chromatin-remodeling complex ATPase chain Iswi isoform X1 [K11654; EC 5.6.2.-]
* 124373614: bromodomain adjacent to zinc finger domain protein 1A-like [K11655]
* tou (124368713): bromodomain adjacent to zinc finger domain protein 2B isoform X1 [K15224]
* Chrac-16 (124362729): chromatin accessibility complex protein 1 [K11656]
* Chrac-14 (124369301): DNA polymerase epsilon subunit 3 [K02326; EC 2.7.7.7]
* Caf1-55 (124362594): chromatin assembly factor 1 p55 subunit [K10752]
* 124353022: chromatin complexes subunit BAP18 [K23406]
* Nurf-38 (124359344): inorganic pyrophosphatase [K11726; EC 3.6.1.1]
* 124366404: LOW QUALITY PROTEIN: chromodomain-helicase-DNA-binding protein Mi-2 homolog [K11643; EC 5.6.2.-]
* HDAC1 (124353479): histone deacetylase HDAC1 [K06067; EC 3.5.1.98]
* 124366935: LOW QUALITY PROTEIN: methyl-CpG-binding domain protein 2-like [K11590]
* simj (124354644): transcriptional repressor p66-beta isoform X1 [K23194]
* brm (124361242): ATP-dependent helicase brm [K11647; EC 5.6.2.-]
* mor (124352976): SWI/SNF complex subunit SMARCC2 isoform X1 [K11649]
* Bap60 (124366364): brahma-associated protein of 60 kDa [K11650]
* 124357924: SWI/SNF-related matrix-associated actin-dependent regulator of chromatin subfamily E member 1-like isoform X1 [K11651]
* 124371621: SWI/SNF-related matrix-associated actin-dependent regulator of chromatin subfamily E member 1-like isoform X1 [K11651]
* 124353921: actin, cytoplasmic A3a [K05692]
* 124353922: actin-5C [K05692]
* 124360001: actin, clone 403-like [K05692]
* 124362173: actin, muscle [K05692]
* Bap55 (124356903): actin-like protein 6B [K11652]
* BCL7-like (124367770): B-cell CLL/lymphoma 7 protein family member B-A [K25605]
* d4 (124364806): zinc finger protein DPF3 isoform X1 [K13196]
* polybromo (124366316): protein polybromo-1 isoform X1 [K11757]
* 124355364: bromodomain-containing protein 7-like isoform X1 [K11723]
* Ino80 (124360091): chromatin-remodeling ATPase INO80 [K11665; EC 5.6.2.-]
* 124373764: LOW QUALITY PROTEIN: INO80 complex subunit B-like [K11666]
* 124361824: INO80 complex subunit C [K11667]
* 124367308: INO80 complex subunit E [K11669]
* 124372183: microspherule protein 1-like isoform X1 [K11674]
* Uch-L5 (124366138): ubiquitin carboxyl-terminal hydrolase isozyme L5 [K05610; EC 3.4.19.12]
* pont (124359460): ruvB-like helicase 1 [K04499; EC 5.6.2.4]
* rept (124354198): ruvB-like 2 [K11338; EC 5.6.2.3]
* Arp5 (124362773): actin-related protein 5 isoform X1 [K11672]
* 124357703: actin-related protein 8-like isoform X1 [K11673]
* 124353574: transcriptional repressor protein YY1-like isoform X1 [K09201]
* DMAP1 (124355237): DNA methyltransferase 1-associated protein 1 [K11324]
* 124367019: YEATS domain-containing protein 4-like [K11341]
* 124371345: YEATS domain-containing protein 4-like [K11341]
* YL-1 (124364109): vacuolar protein sorting-associated protein 72 homolog [K11664]
* 124358336: histone H2A-like [K11251]
* 124359080: core histone macro-H2A.1-like [K11251]
* His2Av (124359456): histone H2A.V [K11251]
* 124364515: histone H2A [K11251]
* 124365456: histone H2A-like [K11251]
* 124365545: histone H2A-like [K11251]
* 124367751: late histone H2A.2.2-like [K11251]
* 124371155: histone H2A [K11251]
* 124371158: histone H2A [K11251]
* 124371306: histone H2A [K11251]
* 124371308: histone H2A [K11251]
* 124371311: histone H2A [K11251]
* 124371313: histone H2A-like [K11251]
* 124371319: histone H2A [K11251]
* 124371321: histone H2A [K11251]
* 124371322: histone H2A [K11251]
* 124371323: histone H2A [K11251]
* 124371324: histone H2A [K11251]
* 124371325: LOW QUALITY PROTEIN: histone H2A-like [K11251]
* 124371333: histone H2A [K11251]
* 124371335: histone H2A [K11251]
* 124371338: histone H2A [K11251]
* 124371622: histone H2A [K11251]
* 124371624: histone H2A [K11251]
* 124371625: histone H2A [K11251]
* 124371631: histone H2A [K11251]
* 124372197: histone H2A [K11251]
* 124372199: histone H2A [K11251]
* 124372204: histone H2A [K11251]
* 124372209: LOW QUALITY PROTEIN: histone H2A-like [K11251]
* 124372210: histone H2A [K11251]
* 124372211: histone H2A [K11251]
* 124372235: histone H2A [K11251]
* 124372236: histone H2A [K11251]
* 124372237: histone H2A [K11251]
* 124372238: histone H2A [K11251]
* 124372239: histone H2A [K11251]
* 124372244: histone H2A [K11251]
* 124372249: histone H2A [K11251]
* 124373676: histone H2A [K11251]
* 124373677: histone H2A [K11251]
* 124373680: histone H2A [K11251]
* 124373682: histone H2A [K11251]
* 124373684: histone H2A [K11251]
* 124373685: LOW QUALITY PROTEIN: histone H2A-like [K11251]
* 124373687: histone H2A [K11251]
* 124373692: histone H2A [K11251]
* 124374202: histone H2A [K11251]
* 124374205: histone H2A [K11251]
* 124374207: histone H2A [K11251]
* 124374512: histone H2A [K11251]
* 124374514: histone H2A [K11251]
* 124374595: histone H2A [K11251]
* 124374596: histone H2A [K11251]
* 124374598: histone H2A [K11251]
* 124374629: histone H2A [K11251]
* 124374631: histone H2A [K11251]
* 124374633: histone H2A [K11251]
* 124374635: histone H2A [K11251]
* 124374638: histone H2A [K11251]
* 124374784: histone H2A [K11251]
* 124374786: histone H2A [K11251]
* Arp6 (124367563): actin-related protein 6 [K11662]
* 124363134: zinc finger HIT domain-containing protein 1-like [K11663]
* 124363140: zinc finger HIT domain-containing protein 1-like [K11663]
* Nipped-A (124361819): LOW QUALITY PROTEIN: transformation/transcription domain-associated protein [K08874]
* MRG15 (124366936): mortality factor 4-like protein 1 [K11339]
* MrgBP (124370226): chromatin modification-related protein EAF7 [K11343]
* 124363090: inhibitor of growth protein 3-like isoform X1 [K11319]
* 124368778: inhibitor of growth protein 3-like [K11319]
* E(Pc) (124369916): enhancer of polycomb homolog 1 [K11322]
* 124357162: chromatin modification-related protein MEAF6-like [K11344]
* 124369050: chromatin modification-related protein MEAF6-like [K11344]
* Tip60 (124357728): histone acetyltransferase Tip60 [K11304; EC 2.3.1.48]
